Pathway: Nitrotoluene degradation - Pyrobaculum arsenaticum
KEGG pathway pas00633
Organism: Pyrobaculum arsenaticum (Prokaryotes > Archaea > Thermoproteota > Pyrobaculum)
The steps and any description are KEGG's general ones. This genome's genes are matched to them by orthology.
Class: Metabolism > Xenobiotics biodegradation and metabolism

Reactions
* 2,4-Diamino-6-nitrotoluene <=> 2,4-Diamino-6-hydroxylaminotoluene (R08034, EC 1.12.99.6, 1.2.7.1). Catalysed by pyruvate ferredoxin oxidoreductase alpha subunit: Pars_0195, Pars_1706, Pars_2278; pyruvate ferredoxin oxidoreductase beta subunit: Pars_0196, Pars_1705, Pars_2277; pyruvate ferredoxin oxidoreductase delta subunit: Pars_0194, Pars_1707; pyruvate ferredoxin oxidoreductase gamma subunit: Pars_0193, Pars_1708, Pars_2279; hydrogenase large subunit: Pars_1298; hydrogenase small subunit: Pars_1301.
* 2,4-Diamino-6-hydroxylaminotoluene <=> 2,4,6-Triaminotoluene (R08035, EC 1.8.1.22). Catalysed by dissimilatory sulfite reductase alpha subunit: Pars_0907, Pars_1213; dissimilatory sulfite reductase beta subunit: Pars_0908, Pars_1212, Pars_1224.

Compounds on the reference map, across all species
4-Cresol; (S)-Methylmalonate semialdehyde; 2,4-Dinitrotoluene; 2,4-Diaminotoluene; Trinitrotoluene; 4-Hydroxylamino-2,6-dinitrotoluene; 2-Hydroxylamino-4,6-dinitrotoluene; 4-Amino-2,6-dinitrotoluene; 2-Amino-4,6-dinitrotoluene; 2,4-Diamino-6-nitrotoluene; 2,6-Diamino-4-nitrotoluene; 2-Amino-4-nitrotoluene; 2,4-Diamino-6-hydroxylaminotoluene; 2,4,6-Triaminotoluene; 2,4,6-Trihydroxytoluene; 2,4-Dihydroxylamino-6-nitrotoluene; 4-Amino-2-hydroxylamino-6-nitrotoluene; 4,4',6,6'-Tetranitro-2,2'-azoxytoluene; 2,4',6,6'-Tetranitro-2',4-azoxytoluene; 2,2',6,6'-Tetranitro-4,4'-azoxytoluene; 2-Amino-5-hydroxyl-4-hydroxylamino-6-nitrotoluene; 4-Acetamido-2-amino-6-nitrotoluene; 4-Methyl-5-nitrocatechol; 2-Hydroxy-5-methylquinone; 2,4,5-Trihydroxytoluene; cis,cis-2,4-Dihydroxy-5-methyl-6-oxo-2,4-hexadienoate; 4-Amino-2-nitrotoluene

Related pathways
* Valine, leucine and isoleucine degradation; Toluene degradation
